Pathway: Fatty acid degradation - Vibrio campbellii ATCC BAA-1116
KEGG pathway vha00071
Organism: Vibrio campbellii ATCC BAA-1116 (Prokaryotes > Bacteria > other Gammaproteobacteria > Vibrio)
Genes are placed on KEGG's reference pathway by orthology. The organism may not use every step.
Class: Metabolism > Lipid metabolism

## beta-Oxidation (module M00087, complete in this genome)
1. Palmitoyl-CoA => trans-Hexadec-2-enoyl-CoA. Palmitoyl-CoA + FAD <=> trans-Hexadec-2-enoyl-CoA + FADH2 (R01279, EC 1.3.99.-). Catalysed by acyl-CoA dehydrogenase: VIBHAR_02638, VIBHAR_03204.
2. trans-Hexadec-2-enoyl-CoA <=> (S)-3-Hydroxyhexadecanoyl-CoA. (S)-3-Hydroxyhexadecanoyl-CoA <=> trans-Hexadec-2-enoyl-CoA + H2O (R04738, EC 4.2.1.17). Catalysed by 3-hydroxyacyl-CoA dehydrogenase / enoyl-CoA hydratase / 3-hydroxybutyryl-CoA epimerase: VIBHAR_03120; 3-hydroxyacyl-CoA dehydrogenase / enoyl-CoA hydratase / 3-hydroxybutyryl-CoA epimerase / enoyl-CoA isomerase: VIBHAR_00460.
3. (S)-3-Hydroxyhexadecanoyl-CoA <=> 3-Oxopalmitoyl-CoA. (S)-3-Hydroxyhexadecanoyl-CoA + NAD+ <=> 3-Oxopalmitoyl-CoA + NADH + H+ (R04737, EC 1.1.1.35). Catalysed by 3-hydroxyacyl-CoA dehydrogenase / enoyl-CoA hydratase / 3-hydroxybutyryl-CoA epimerase: VIBHAR_03120; 3-hydroxyacyl-CoA dehydrogenase / enoyl-CoA hydratase / 3-hydroxybutyryl-CoA epimerase / enoyl-CoA isomerase: VIBHAR_00460.
4. 3-Oxopalmitoyl-CoA <=> Tetradecanoyl-CoA + Acetyl-CoA. Tetradecanoyl-CoA + Acetyl-CoA <=> CoA + 3-Oxopalmitoyl-CoA (R03991, EC 2.3.1.16). Catalysed by acetyl-CoA acyltransferase: VIBHAR_00459, VIBHAR_03121.
5. Tetradecanoyl-CoA => trans-Tetradec-2-enoyl-CoA. Tetradecanoyl-CoA + FAD <=> trans-Tetradec-2-enoyl-CoA + FADH2 (R03990, EC 1.3.99.-). Catalysed by acyl-CoA dehydrogenase: VIBHAR_02638, VIBHAR_03204.
6. trans-Tetradec-2-enoyl-CoA <=> (S)-3-Hydroxytetradecanoyl-CoA. (S)-3-Hydroxytetradecanoyl-CoA <=> trans-Tetradec-2-enoyl-CoA + H2O (R04740, EC 4.2.1.17). Catalysed by 3-hydroxyacyl-CoA dehydrogenase / enoyl-CoA hydratase / 3-hydroxybutyryl-CoA epimerase: VIBHAR_03120; 3-hydroxyacyl-CoA dehydrogenase / enoyl-CoA hydratase / 3-hydroxybutyryl-CoA epimerase / enoyl-CoA isomerase: VIBHAR_00460.
7. (S)-3-Hydroxytetradecanoyl-CoA <=> 3-Oxotetradecanoyl-CoA. (S)-3-Hydroxytetradecanoyl-CoA + NAD+ <=> 3-Oxotetradecanoyl-CoA + NADH (R04739, EC 1.1.1.35). Catalysed by 3-hydroxyacyl-CoA dehydrogenase / enoyl-CoA hydratase / 3-hydroxybutyryl-CoA epimerase: VIBHAR_03120; 3-hydroxyacyl-CoA dehydrogenase / enoyl-CoA hydratase / 3-hydroxybutyryl-CoA epimerase / enoyl-CoA isomerase: VIBHAR_00460.
8. 3-Oxotetradecanoyl-CoA <=> Lauroyl-CoA + Acetyl-CoA. Lauroyl-CoA + Acetyl-CoA <=> CoA + 3-Oxotetradecanoyl-CoA (R03858, EC 2.3.1.16). Catalysed by acetyl-CoA acyltransferase: VIBHAR_00459, VIBHAR_03121.
9. Lauroyl-CoA => 2-trans-Dodecenoyl-CoA. Lauroyl-CoA + FAD <=> 2-trans-Dodecenoyl-CoA + FADH2 (R03857, EC 1.3.99.-). Catalysed by acyl-CoA dehydrogenase: VIBHAR_02638, VIBHAR_03204.
10. 2-trans-Dodecenoyl-CoA <=> (S)-3-Hydroxydodecanoyl-CoA. (S)-3-Hydroxydodecanoyl-CoA <=> 2-trans-Dodecenoyl-CoA + H2O (R04170, EC 4.2.1.17). Catalysed by 3-hydroxyacyl-CoA dehydrogenase / enoyl-CoA hydratase / 3-hydroxybutyryl-CoA epimerase: VIBHAR_03120; 3-hydroxyacyl-CoA dehydrogenase / enoyl-CoA hydratase / 3-hydroxybutyryl-CoA epimerase / enoyl-CoA isomerase: VIBHAR_00460.
11. (S)-3-Hydroxydodecanoyl-CoA <=> 3-Oxododecanoyl-CoA. (S)-3-Hydroxydodecanoyl-CoA + NAD+ <=> 3-Oxododecanoyl-CoA + NADH + H+ (R04741, EC 1.1.1.35). Catalysed by 3-hydroxyacyl-CoA dehydrogenase / enoyl-CoA hydratase / 3-hydroxybutyryl-CoA epimerase: VIBHAR_03120; 3-hydroxyacyl-CoA dehydrogenase / enoyl-CoA hydratase / 3-hydroxybutyryl-CoA epimerase / enoyl-CoA isomerase: VIBHAR_00460.
12. 3-Oxododecanoyl-CoA <=> Decanoyl-CoA + Acetyl-CoA. Decanoyl-CoA + Acetyl-CoA <=> CoA + 3-Oxododecanoyl-CoA (R04742, EC 2.3.1.16). Catalysed by acetyl-CoA acyltransferase: VIBHAR_00459, VIBHAR_03121.
13. Decanoyl-CoA => trans-Dec-2-enoyl-CoA. Decanoyl-CoA + FAD <=> trans-Dec-2-enoyl-CoA + FADH2 (R04754, EC 1.3.99.-). Catalysed by acyl-CoA dehydrogenase: VIBHAR_02638, VIBHAR_03204.
14. trans-Dec-2-enoyl-CoA <=> (S)-Hydroxydecanoyl-CoA. (S)-Hydroxydecanoyl-CoA <=> trans-Dec-2-enoyl-CoA + H2O (R04744, EC 4.2.1.17). Catalysed by 3-hydroxyacyl-CoA dehydrogenase / enoyl-CoA hydratase / 3-hydroxybutyryl-CoA epimerase: VIBHAR_03120; 3-hydroxyacyl-CoA dehydrogenase / enoyl-CoA hydratase / 3-hydroxybutyryl-CoA epimerase / enoyl-CoA isomerase: VIBHAR_00460.
15. (S)-Hydroxydecanoyl-CoA <=> 3-Oxodecanoyl-CoA. Reaction R04743. No gene is listed for this step.
16. 3-Oxodecanoyl-CoA <=> Octanoyl-CoA + Acetyl-CoA. Octanoyl-CoA + Acetyl-CoA <=> CoA + 3-Oxodecanoyl-CoA (R03778, EC 2.3.1.16). Catalysed by acetyl-CoA acyltransferase: VIBHAR_00459, VIBHAR_03121.
17. Octanoyl-CoA => trans-Oct-2-enoyl-CoA. Octanoyl-CoA + FAD <=> trans-Oct-2-enoyl-CoA + FADH2 (R03777, EC 1.3.99.-). Catalysed by acyl-CoA dehydrogenase: VIBHAR_02638, VIBHAR_03204.
18. trans-Oct-2-enoyl-CoA <=> (S)-3-Hydroxyoctanoyl-CoA. (S)-3-Hydroxyoctanoyl-CoA <=> trans-Oct-2-enoyl-CoA + H2O (R04746, EC 4.2.1.17). Catalysed by 3-hydroxyacyl-CoA dehydrogenase / enoyl-CoA hydratase / 3-hydroxybutyryl-CoA epimerase: VIBHAR_03120; 3-hydroxyacyl-CoA dehydrogenase / enoyl-CoA hydratase / 3-hydroxybutyryl-CoA epimerase / enoyl-CoA isomerase: VIBHAR_00460.
19. (S)-3-Hydroxyoctanoyl-CoA <=> 3-Oxooctanoyl-CoA. (S)-3-Hydroxyoctanoyl-CoA + NAD+ <=> 3-Oxooctanoyl-CoA + NADH + H+ (R04745, EC 1.1.1.35). Catalysed by 3-hydroxyacyl-CoA dehydrogenase / enoyl-CoA hydratase / 3-hydroxybutyryl-CoA epimerase: VIBHAR_03120; 3-hydroxyacyl-CoA dehydrogenase / enoyl-CoA hydratase / 3-hydroxybutyryl-CoA epimerase / enoyl-CoA isomerase: VIBHAR_00460.
20. 3-Oxooctanoyl-CoA <=> Hexanoyl-CoA + Acetyl-CoA. Hexanoyl-CoA + Acetyl-CoA <=> CoA + 3-Oxooctanoyl-CoA (R04747, EC 2.3.1.16). Catalysed by acetyl-CoA acyltransferase: VIBHAR_00459, VIBHAR_03121.
21. Hexanoyl-CoA => trans-Hex-2-enoyl-CoA. Hexanoyl-CoA + FAD <=> trans-Hex-2-enoyl-CoA + FADH2 (R04751, EC 1.3.99.-). Catalysed by acyl-CoA dehydrogenase: VIBHAR_02638, VIBHAR_03204.
22. trans-Hex-2-enoyl-CoA <=> (S)-Hydroxyhexanoyl-CoA. (S)-Hydroxyhexanoyl-CoA <=> trans-Hex-2-enoyl-CoA + H2O (R04749, EC 4.2.1.17). Catalysed by 3-hydroxyacyl-CoA dehydrogenase / enoyl-CoA hydratase / 3-hydroxybutyryl-CoA epimerase: VIBHAR_03120; 3-hydroxyacyl-CoA dehydrogenase / enoyl-CoA hydratase / 3-hydroxybutyryl-CoA epimerase / enoyl-CoA isomerase: VIBHAR_00460.
23. (S)-Hydroxyhexanoyl-CoA <=> 3-Oxohexanoyl-CoA. (S)-Hydroxyhexanoyl-CoA + NAD+ <=> 3-Oxohexanoyl-CoA + NADH + H+ (R04748, EC 1.1.1.35). Catalysed by 3-hydroxyacyl-CoA dehydrogenase / enoyl-CoA hydratase / 3-hydroxybutyryl-CoA epimerase: VIBHAR_03120; 3-hydroxyacyl-CoA dehydrogenase / enoyl-CoA hydratase / 3-hydroxybutyryl-CoA epimerase / enoyl-CoA isomerase: VIBHAR_00460.
24. 3-Oxohexanoyl-CoA <=> Butanoyl-CoA + Acetyl-CoA. Acetyl-CoA + Butanoyl-CoA <=> CoA + 3-Oxohexanoyl-CoA (R01177, EC 2.3.1.16, 2.3.1.9). Catalysed by acetyl-CoA C-acetyltransferase: VIBHAR_01631, VIBHAR_05366, VIBHAR_05482; acetyl-CoA acyltransferase: VIBHAR_00459, VIBHAR_03121.
25. Butanoyl-CoA => Crotonoyl-CoA. Butanoyl-CoA + FAD <=> FADH2 + Crotonoyl-CoA (R01175, EC 1.3.99.-). Catalysed by acyl-CoA dehydrogenase: VIBHAR_02638, VIBHAR_03204.
26. Crotonoyl-CoA <=> (S)-3-Hydroxybutanoyl-CoA. (S)-3-Hydroxybutanoyl-CoA <=> Crotonoyl-CoA + H2O (R03026, EC 4.2.1.17). Catalysed by 3-hydroxyacyl-CoA dehydrogenase / enoyl-CoA hydratase / 3-hydroxybutyryl-CoA epimerase: VIBHAR_03120; 3-hydroxyacyl-CoA dehydrogenase / enoyl-CoA hydratase / 3-hydroxybutyryl-CoA epimerase / enoyl-CoA isomerase: VIBHAR_00460.
27. (S)-3-Hydroxybutanoyl-CoA <=> Acetoacetyl-CoA. (S)-3-Hydroxybutanoyl-CoA + NAD+ <=> Acetoacetyl-CoA + NADH + H+ (R01975, EC 1.1.1.35). Catalysed by 3-hydroxyacyl-CoA dehydrogenase / enoyl-CoA hydratase / 3-hydroxybutyryl-CoA epimerase: VIBHAR_03120; 3-hydroxyacyl-CoA dehydrogenase / enoyl-CoA hydratase / 3-hydroxybutyryl-CoA epimerase / enoyl-CoA isomerase: VIBHAR_00460.
28. Acetoacetyl-CoA <=> Acetyl-CoA. 2 Acetyl-CoA <=> CoA + Acetoacetyl-CoA (R00238, EC 2.3.1.16, 2.3.1.9). Catalysed by acetyl-CoA C-acetyltransferase: VIBHAR_01631, VIBHAR_05366, VIBHAR_05482; acetyl-CoA acyltransferase: VIBHAR_00459, VIBHAR_03121.

## Further reactions
  Hexadecanoic acid <=> Palmitoyl-CoA. ATP + Hexadecanoic acid + CoA <=> AMP + Palmitoyl-CoA + Diphosphate (R01280, EC 6.2.1.3). Catalysed by long-chain-fatty-acid---CoA ligase: VIBHAR_00824, VIBHAR_01379, VIBHAR_03363.
  (S)-3-Hydroxybutanoyl-CoA <=> (R)-3-Hydroxybutanoyl-CoA (R03276, EC 5.1.2.3). Catalysed by 3-hydroxyacyl-CoA dehydrogenase / enoyl-CoA hydratase / 3-hydroxybutyryl-CoA epimerase: VIBHAR_03120; 3-hydroxyacyl-CoA dehydrogenase / enoyl-CoA hydratase / 3-hydroxybutyryl-CoA epimerase / enoyl-CoA isomerase: VIBHAR_00460.
  cis,cis-3,6-Dodecadienoyl-CoA <=> trans,cis-Lauro-2,6-dienoyl-CoA (R04756, EC 5.3.3.8). Catalysed by 3-hydroxyacyl-CoA dehydrogenase / enoyl-CoA hydratase / 3-hydroxybutyryl-CoA epimerase / enoyl-CoA isomerase: VIBHAR_00460.
  Primary alcohol <=> Aldehyde. Primary alcohol + NAD+ <=> Aldehyde + NADH + H+ (R00623, EC 1.1.1.1). Catalysed by S-(hydroxymethyl)glutathione dehydrogenase / alcohol dehydrogenase: VIBHAR_06925; acetaldehyde dehydrogenase / alcohol dehydrogenase: VIBHAR_03018; alcohol dehydrogenase: VIBHAR_05412.

## Modules complete in this genome
  beta-Oxidation, acyl-CoA synthesis (M00086)
  beta-Oxidation (M00087)
